Nucleotide metabolism > purines > salvage pathway > adenine phosphoribosyltransferase
Vaccinium macrocarpon, MapMan bin assignment (PLAZA 5.0)

Identifier: 6.1.3.1
Parent bin: Nucleotide metabolism > purines > salvage pathway

Genes assigned to this bin (4):
vmacro11181 vmacro14097 vmacro19004 vmacro21438
